A KEGG organism pathway
Organism: Neisseria meningitidis M01-240355 (serogroup B) (Prokaryotes > Bacteria > Betaproteobacteria > Neisseria)
Genes are placed on KEGG's reference pathway by orthology. The organism may not use every step.

Genes:
  secY (NMBM01240355_0164): preprotein translocase, SecY subunit [K03076]
  secE (NMBM01240355_0127): preprotein translocase, SecE subunit [K03073]
  secG (NMBM01240355_1817): preprotein translocase, SecG subunit [K03075]
  secD (NMBM01240355_0609): protein-export membrane protein SecD [K03072]
  secF (NMBM01240355_0610): protein-export membrane protein SecF [K03074]
  yajC (NMBM01240355_0608): preprotein translocase, YajC subunit [K03210]
  NMBM01240355_1834: inner membrane protein OxaA [K03217]
  secA (NMBM01240355_1459): preprotein translocase, SecA subunit [K03070; EC 7.4.2.8]
  secB (NMBM01240355_1710): protein-export chaperone SecB [K03071]
  ffh (NMBM01240355_0304): signal recognition particle protein [K03106; EC 3.6.5.4]
  ftsY (NMBM01240355_0047): signal recognition particle-docking protein FtsY [K03110]
  NMBM01240355_0603: twin arginine-targeting protein translocase, TatA/E family [K03116]
  tatB (NMBM01240355_0602): twin arginine-targeting protein translocase TatB [K03117]
  tatC (NMBM01240355_0601): twin arginine-targeting protein translocase TatC [K03118]
  lepB (NMBM01240355_0767): signal peptidase I [K03100; EC 3.4.21.89]
  lspA (NMBM01240355_1767): signal peptidase II [K03101; EC 3.4.23.36]

The pathway described above: Protein export - Neisseria meningitidis M01-240355 (serogroup B)
KEGG pathway nms03060
Class: Genetic Information Processing > Folding, sorting and degradation

The protein export is the active transport of proteins from the cytoplasm to the exterior of the cell, or to the periplasmic compartment in Gram-negative bacteria. The sec dependent pathway is the general protein export system that transports newly synthesized proteins into or across the cell membrane. The translocation channel is formed from a conserved trimeric membrane protein complex, called the Sec61/SecY complex. The twin-arginine translocation (Tat) pathway is another protein transport system that transports folded proteins in bacteria, archaea, and chloroplasts. Many Tat systems comprise three functionally different membrane proteins, TatA, TatB, and TatC, but TatA and TatE seem to have overlapping functions, with TatA having by far the more important role.
